A KEGG organism pathway
Organism: Muribaculum intestinale (Prokaryotes > Bacteria > Bacteroidota > Muribaculum)
The steps and any description are KEGG's general ones. This genome's genes are matched to them by orthology.

Reactions:
CDP-choline + (FucNAc4N)1 (GalNAc)2 (Glc)1 (Rib-ol)1 (P)1 (PP-Und)1 => (Cho)1 (FucNAc4N)1 (GalNAc)2 (Glc)1 (Rib-ol)1 (P)2 (PP-Und)1. CDP-choline + G13199 <=> CMP + G13200 (R12821, EC 2.7.8.-). Catalysed by lipopolysaccharide cholinephosphotransferase: A4V02_05245, A4V02_13530.
di-trans,poly-cis-Undecaprenyl diphosphate => di-trans,poly-cis-Undecaprenyl phosphate. di-trans,poly-cis-Undecaprenyl diphosphate + H2O <=> di-trans,poly-cis-Undecaprenyl phosphate + Orthophosphate (R05627, EC 3.6.1.27). Catalysed by undecaprenyl-diphosphatase: A4V02_08275; undecaprenyl-diphosphatase: A4V02_00770.
UDP-N-acetyl-D-glucosamine + di-trans,poly-cis-Undecaprenyl phosphate => N-Acetyl-alpha-D-glucosaminyl-diphospho-ditrans,octacis-undecaprenol. UDP-N-acetyl-D-glucosamine + di-trans,poly-cis-Undecaprenyl phosphate <=> N-Acetyl-alpha-D-glucosaminyl-diphospho-ditrans,octacis-undecaprenol + UMP (R12859, EC 2.7.8.33). Catalysed by UDP-GlcNAc:undecaprenyl-phosphate/decaprenyl-phosphate GlcNAc-1-phosphate transferase: A4V02_08110.

This pathway is Teichoic acid biosynthesis - Muribaculum intestinale.
KEGG pathway pary00552
Class: Metabolism > Glycan biosynthesis and metabolism
